EMBL GEMs Mycoplasma alkalescens 14918: Transport
Organism: Mycoplasma alkalescens 14918
35 reactions and 4 genes.
The model file names no subsystems; reactions are grouped by the subsystem or pathway that their identifiers have in BiGG, VMH, KEGG or MetaCyc, so a group may be only a fragment of its pathway.

1. AMP transport inout via proton symport
   AMP [extracellular space] + H+ [extracellular space] <=> AMP [cytosol] + H+ [cytosol]

2. Calcium efflux  via ABC system, EC 3.6.3, 3.6.3.8
   ATP [cytosol] + Calcium [cytosol] + H2O [cytosol] => ADP [cytosol] + H+ [cytosol] + Phosphate [cytosol] + Calcium [extracellular space]
   Genes: WP_083861572.1

3. Chloride transport via proton antiport (2:1) (periplasm)
   H+ [cytosol] + 2 Chloride [extracellular space] <=> 2 Chloride [cytosol] + H+ [extracellular space]

4. COAt
   CoA [extracellular space] <=> CoA [cytosol]

5. Cytosine transport in via proton symport
   Cytosine [extracellular space] + H+ [extracellular space] => Cytosine [cytosol] + H+ [cytosol]

6. Copper transport via ABC system, EC 3.6.3.4
   ATP [cytosol] + H2O [cytosol] + Cu2+ [extracellular space] => ADP [cytosol] + Cu2+ [cytosol] + H+ [cytosol] + Phosphate [cytosol]

7. Cys Gly transport in via symport
   Cys-Gly [extracellular space] + H+ [extracellular space] => Cys-Gly [cytosol] + H+ [cytosol]

8. D-alanine transport via proton symport
   D-Alanine [extracellular space] + H+ [extracellular space] <=> D-Alanine [cytosol] + H+ [cytosol]

9. Dodecanoate transport via proton symport
   Dodecanoate (n-C12:0) [periplasm] + H+ [periplasm] => Dodecanoate (n-C12:0) [cytosol] + H+ [cytosol]

10. Ferric iron uptake, plasma membrane
   Fe3+ [extracellular space] => Fe3+ [cytosol]

11. Folate transport via proton simport
   H+ [extracellular space] + Folate [extracellular space] <=> H+ [cytosol] + Folate [cytosol]

12. D-fructose transport via PEP:Pyr PTS
   Phosphoenolpyruvate [cytosol] + D-Fructose [extracellular space] => D-Fructose 1-phosphate [cytosol] + Pyruvate [cytosol]

13. L glutamate transport via proton symport  reversible
   L-Glutamate [extracellular space] + H+ [extracellular space] <=> L-Glutamate [cytosol] + H+ [cytosol]

14. Hexadecanoate transport via proton symport
   H+ [periplasm] + Hexadecanoate (n-C16:0) [periplasm] => H+ [cytosol] + Hexadecanoate (n-C16:0) [cytosol]

15. L histidine reversible transport via proton symport
   H+ [extracellular space] + L-Histidine [extracellular space] <=> H+ [cytosol] + L-Histidine [cytosol]

16. L-isoleucine transport via ABC system
   ATP [cytosol] + H2O [cytosol] + L-Isoleucine [extracellular space] => ADP [cytosol] + H+ [cytosol] + L-Isoleucine [cytosol] + Phosphate [cytosol]

17. L leucine reversible transport via proton symport
   H+ [extracellular space] + L-Leucine [extracellular space] <=> H+ [cytosol] + L-Leucine [cytosol]

18. L malate reversible transport via proton symport
   H+ [extracellular space] + L-Malate [extracellular space] <=> H+ [cytosol] + L-Malate [cytosol]

19. Manganese transport in via proton symport
   H+ [extracellular space] + Mn2+ [extracellular space] => H+ [cytosol] + Mn2+ [cytosol]

20. Octadecanoate transport via proton symport
   H+ [periplasm] + Octadecanoate (n-C18:0) [periplasm] => H+ [cytosol] + Octadecanoate (n-C18:0) [cytosol]

21. Octadecenoate transport via proton symport
   H+ [periplasm] + Octadecenoate (n-C18:1) [periplasm] => H+ [cytosol] + Octadecenoate (n-C18:1) [cytosol]

22. Diphosphate transport in via ABC system
   ATP [cytosol] + H2O [cytosol] + Diphosphate [extracellular space] => ADP [cytosol] + H+ [cytosol] + Phosphate [cytosol] + Diphosphate [cytosol]

23. Putrescine transport via ABC system, EC 3.6.3.31
   ATP [cytosol] + H2O [cytosol] + Putrescine [extracellular space] => ADP [cytosol] + H+ [cytosol] + Phosphate [cytosol] + Putrescine [cytosol]

24. Riboflavin transport in via proton symport
   H+ [extracellular space] + Riboflavin [extracellular space] => H+ [cytosol] + Riboflavin [cytosol]

25. L serine reversible transport via proton symport
   H+ [extracellular space] + L-Serine [extracellular space] <=> H+ [cytosol] + L-Serine [cytosol]

26. Thymidine transport in via proton symport
   H+ [extracellular space] + Thymidine [extracellular space] => H+ [cytosol] + Thymidine [cytosol]

27. Thymine transport inout via proton symport
   H+ [extracellular space] + Thymine [extracellular space] <=> H+ [cytosol] + Thymine [cytosol]

28. L threonine reversible transport via proton symport
   H+ [extracellular space] + L-Threonine [extracellular space] <=> H+ [cytosol] + L-Threonine [cytosol]

29. L tryptophan reversible transport via proton symport
   H+ [extracellular space] + L-Tryptophan [extracellular space] <=> H+ [cytosol] + L-Tryptophan [cytosol]

30. Tetradecanoate transport via proton symport
   H+ [periplasm] + Tetradecanoate (n-C14:0) [periplasm] => H+ [cytosol] + Tetradecanoate (n-C14:0) [cytosol]

31. L tyrosine reversible transport via proton symport
   H+ [extracellular space] + L-Tyrosine [extracellular space] <=> H+ [cytosol] + L-Tyrosine [cytosol]

32. L valine reversible transport via proton symport
   H+ [extracellular space] + L-Valine [extracellular space] <=> H+ [cytosol] + L-Valine [cytosol]

33. Zinc transport via ABC system, EC 3.6.3.5
   ATP [cytosol] + H2O [cytosol] + Zinc [extracellular space] => ADP [cytosol] + H+ [cytosol] + Phosphate [cytosol] + Zinc [cytosol]

34. Cobalt transport via ABC system
   ATP [cytosol] + H2O [cytosol] + Co2+ [extracellular space] => ADP [cytosol] + Co2+ [cytosol] + H+ [cytosol] + Phosphate [cytosol]
   Genes: WP_002880836.1 and WP_002880839.1 and WP_040544927.1

35. Cobalt (Co+2) transport via diffusion (extracellular to cytoplasm)
   Co2+ [cytosol] <=> Co2+ [extracellular space]